L-threonine biosynthesis in Alcaligenes pakistanensis

Class: Amino-acid biosynthesis. Proteins placed by automatic annotation (unreviewed entries).

Sub-pathway: L-threonine from L-aspartate
Step 1 of 5: aspartate kinase (EC 2.7.2.4). Genes: ask (GCM10010096_16650, A0A8H9M7G2)
  L-aspartate + ATP = 4-phospho-L-aspartate + ADP [RHEA:23776]
Step 2 of 5: aspartate-semialdehyde dehydrogenase (EC 1.2.1.11). Genes: asd (GCM10010096_02730, A0A8H9M340)
  L-aspartate 4-semialdehyde + phosphate + NADP(+) = 4-phospho-L-aspartate + NADPH + H(+) [RHEA:24284]
Step 4 of 5: homoserine kinase (EC 2.7.1.39). Genes: thrB (GCM10010096_02880, A0A8H9M344)
  L-homoserine + ATP = O-phospho-L-homoserine + ADP + H(+) [RHEA:13985]

Not placed at a step:
Other members. Genes: GCM10010096_17980 (A0A8H9IK34)
